Cell wall organisation > sporopollenin > biosynthesis > transcriptional key regulator (MS188)
Gossypium hirsutum, MapMan bin assignment (PLAZA 5.0)

Identifier: 21.8.1.2
Parent bin: Cell wall organisation > sporopollenin > biosynthesis

Genes assigned to this bin (2):
- Gohir.A04G002000
- Gohir.D05G387300
